# autosomal recessive Emery-Dreifuss muscular dystrophy 3

Organism: Mus musculus
Source: Rat Genome Database disease ontology annotations
Evidence codes: ISO sequence orthology

An Emery-Dreifuss muscular dystrophy that has material basis in an autosomal recessive mutation of the LMNA gene on chromosome 1q22.

Genes annotated directly (1):
- Lmna (lamin A): ISO from OMIM; ISO from ClinVar PMID:10080180

Identifier: DOID:0070248
Synonyms: atypical Emery-Dreifuss muscular dystrophy, autosomal recessive; EDMD3
Parent terms: is a autosomal recessive disease; is a Autosomal Emery-Dreifuss Muscular Dystrophy
